Organism: Acer truncatum
Source: MapMan bin assignment (PLAZA 5.0)

Genes assigned to this bin (2):
- Atru.chr13.1645
- Atru.chr2.1381

MapMan bin: Amino acid metabolism > degradation > branched-chain amino acid > branched-chain alpha-keto acid dehydrogenase complex > E1 2-oxoisovalerate dehydrogenase subcomplex > subunit alpha
Identifier: 4.2.7.2.1.1
Parent bin: Amino acid metabolism > degradation > branched-chain amino acid > branched-chain alpha-keto acid dehydrogenase complex > E1 2-oxoisovalerate dehydrogenase subcomplex
